Organism: Sequoiadendron giganteum
Source: MapMan bin assignment (PLAZA 5.0)

Genes assigned to this bin (2):
- SEGI_35601
- SEGI_05449

MapMan bin: Protein biosynthesis > ribosome biogenesis > small ribosomal subunit (SSU) > SSU proteome > component RPS20
Identifier: 17.1.3.1.22
Parent bin: Protein biosynthesis > ribosome biogenesis > small ribosomal subunit (SSU) > SSU proteome
